Glycolysis in Pilibacter termitis

Class: Carbohydrate degradation. Proteins placed by automatic annotation (unreviewed entries).

Sub-pathway: D-glyceraldehyde 3-phosphate and glycerone phosphate from D-glucose
Step 2 of 4: glucose-6-phosphate isomerase (EC 5.3.1.9). Genes: pgi (SAMN02745116_00742, A0A1T4LP06)
  alpha-D-glucose 6-phosphate = beta-D-fructose 6-phosphate [RHEA:11816]
Step 3 of 4: 6-phosphofructokinase (EC 2.7.1.11). Genes: SAMN02745116_00877 (A0A1T4LYW8), pfkA (SAMN02745116_01746, A0A1T4PC59)
  beta-D-fructose 6-phosphate + ATP = beta-D-fructose 1,6-bisphosphate + ADP + H(+) [RHEA:16109]

Sub-pathway: D-glyceraldehyde 3-phosphate from glycerone phosphate
Step 1 of 1: triose-phosphate isomerase (EC 5.3.1.1). Genes: tpiA (SAMN02745116_00018, A0A1T4K1D0)
  D-glyceraldehyde 3-phosphate = dihydroxyacetone phosphate [RHEA:18585]

Sub-pathway: pyruvate from D-glyceraldehyde 3-phosphate
Step 2 of 5: phosphoglycerate kinase (EC 2.7.2.3). Genes: pgk (SAMN02745116_00019, A0A1T4K1F8)
  (2R)-3-phosphoglycerate + ATP = (2R)-3-phospho-glyceroyl phosphate + ADP [RHEA:14801]
Step 3 of 5: phosphoglycerate mutase (2,3-diphosphoglycerate-dependent) (EC 5.4.2.11); phosphoglycerate mutase (2,3-diphosphoglycerate-independent) (EC 5.4.2.12). Genes: gpmA (SAMN02745116_00260, A0A1T4KHQ2)
  (2R)-2-phosphoglycerate = (2R)-3-phosphoglycerate [RHEA:15901]
Step 4 of 5: phosphopyruvate hydratase (EC 4.2.1.11). Genes: eno (SAMN02745116_00017, A0A1T4K122)
  (2R)-2-phosphoglycerate = phosphoenolpyruvate + H2O [RHEA:10164]
Step 5 of 5: pyruvate kinase (EC 2.7.1.40). Genes: SAMN02745116_01747 (A0A1T4PCM9)
  pyruvate + ATP = phosphoenolpyruvate + ADP + H(+) [RHEA:18157]
